Drug metabolism - other enzymes in Amedibacterium intestinale
Subsystem of 2583452.3 (emmamglass/ProbioticsAndWomensHealth), a genome-scale metabolic model of Amedibacterium intestinale. It holds 8 reactions and 7 genes.
The model file names no subsystems; reactions are grouped by the subsystem or pathway that their identifiers have in BiGG, VMH, KEGG or MetaCyc, so a group may be only a fragment of its pathway.
Gene identifiers with a prefix, such as absi:A9CBEGH2_17360, appear to be sequence matches in KEGG and can belong to other species.

- Floxuridine + ATP ⇌ 5-Fluorodeoxyuridine monophosphate + ADP + H+ in the cytosol. ATP:5-fluorodeoxyuridine 5'-phosphotransferase (EC 2.7.1.21), encoded by absi:A9CBEGH2_17360.
- 6-Methylmercaptopurine + PRPP ⇌ 6-Methylthioinosine-5'-monophosphate + PPi + H+ in the cytosol. 6-Methylthiopurine 5'-Monophosphate Ribonucleotide:Diphosphate Phospho-D-Ribosyltransferase (EC 2.4.2.8), encoded by aarg:Aargi30884_18890.
- Mercaptopurine + PRPP ⇌ 6-Thioinosine 5'-monophosphate + PPi + H+ in the cytosol. 6-Thioinosine 5'-Monophosphate:Diphosphate Phospho-D-Ribosyltransferase (EC 2.4.2.8), encoded by aarg:Aargi30884_18890.
- H2O + NAD + 6-Thioinosine 5'-monophosphate ⇌ 6-Thioxanthine 5'-monophosphate + NADH + H+ in the cytosol. 6-thioinosine 5'-monophosphate:NAD+ oxidoreductase (EC 1.1.1.205), encoded by aarg:Aargi30884_26510.
- L-Glutamine + 6-Thioxanthine 5'-monophosphate + H2O + ATP ⇌ 6-Thioguanosine monophosphate + L-Glutamate + PPi + AMP + 3 H+ in the cytosol. 6-Thioxanthine 5'-Monophosphate:L-Glutamine Amido-Ligase (Amp-Forming) (EC 6.3.5.2), encoded by aarg:Aargi30884_13050.
- Thioguanine + PRPP ⇌ PPi + H+ + 6-Thioguanosine monophosphate in the cytosol. 6-Thioguanosine Monophosphate:Diphosphate Phospho-D-Ribosyltransferase (EC 2.4.2.8), encoded by aarg:Aargi30884_18890.
- 5-Fluorouridine + ATP ⇌ 5-Fluorouridine monophosphate + ADP + H+ in the cytosol. ATP:5-fluorouridine 5'-phosphotransferase (EC 2.7.1.48), encoded by absi:A9CBEGH2_11410 or aarg:Aargi30884_03790.
- 5'-Deoxy-5-fluorocytidine + H2O + H+ ⇌ Doxifluridine + NH3 in the cytosol. 5'-deoxy-5-fluorocytidine aminohydrolase (EC 3.5.4.5), encoded by aarg:Aargi30884_04780.

Genes: aarg:Aargi30884_13050, absi:A9CBEGH2_17360, aarg:Aargi30884_18890, aarg:Aargi30884_26510, absi:A9CBEGH2_11410, aarg:Aargi30884_03790, aarg:Aargi30884_04780